One subsystem of AGORA2 Sphingobium amiense NBRC 102518, a genome-scale metabolic model of Sphingobium amiense NBRC 102518, version 2.01: 12 reactions and 7 genes.

1. Erythrose 4-phosphate dehydrogenase, EC 1.2.1.72
   D-Erythrose 4-phosphate + H2O + NAD+ <=> 4-Phospho-D-erythronate + 2 H+ + NADH  (cytosol)
   Genes: SAM01S_RS14340

2. pyridoxine 5-phosphate synthase, EC 2.6.99.2
   3-Amino-2-oxopropyl phosphate + 1-deoxy-D-xylulose 5-phosphate => 2 H2O + H+ + Pyridoxine 5-phosphate + phosphate  (cytosol)
   Genes: SAM01S_RS00405

3. Pyridoxine 5-Phosphate Oxidase, EC 1.4.3.5
   O2 + Pyridoxine 5-phosphate => Hydrogen peroxide + Pyridoxal 5-phosphate  (cytosol)
   Genes: SAM01S_RS01830

4. pyridoxine 5-phosphate oxidase (anaerboic, EC 1.4.3.5
   NAD+ + Pyridoxine 5-phosphate => H+ + NADH + Pyridoxal 5-phosphate  (cytosol)

5. Pyridoxine biosynthesis glutamine amidotransferase, EC 2.4.2.-
   Glyceraldehyde 3-phosphate + L-glutamine + D-ribulose 5-phosphate(2-) => L-glutamate + 3 H2O + H+ + phosphate + Pyridoxal 5-phosphate  (cytosol)

6. O-Phospho-4-hydroxy-L-threonine:2-oxoglutarate aminotransferase, EC 2.6.1.52
   L-glutamate + 2-Oxo-3-hydroxy-4-phosphobutanoate <=> 2-Oxoglutarate + O-Phospho-4-hydroxy-L-threonine  (cytosol)
   Genes: SAM01S_RS01780

7. 4-Hydroxy-L-threonine synthase, EC 4.2.3.1
   H2O + O-Phospho-4-hydroxy-L-threonine => 4-Hydroxy-L-threonine + phosphate  (cytosol)
   Genes: SAM01S_RS00450

8. NAD-dependent threonine 4-phosphate dehydrogenase, EC 1.1.1.262
   NAD+ + O-Phospho-4-hydroxy-L-threonine <=> 2-Amino-3-oxo-4-phosphonooxybutyrate + H+ + NADH  (cytosol)
   Genes: SAM01S_RS11675

9. Pyridoxamine Kinase, EC 2.7.1.35
   ATP + Pyridoxamine => ADP + H+ + Pyridoxamine 5-phosphate  (cytosol)
   Genes: SAM01S_RS01505

10. Pyridoxamine 5-Phosphate Oxidase, EC 1.4.3.5
   H2O + O2 + Pyridoxamine 5-phosphate => Hydrogen peroxide + Ammonium + Pyridoxal 5-phosphate  (cytosol)
   Genes: SAM01S_RS01830

11. Pyridoxal Kinase, EC 2.7.1.35
   ATP + Pyridoxal => ADP + H+ + Pyridoxal 5-phosphate  (cytosol)
   Genes: SAM01S_RS01505

12. Pyridoxine Kinase, EC 2.7.1.35
   ATP + Pyridoxine => ADP + H+ + Pyridoxine 5-phosphate  (cytosol)
   Genes: SAM01S_RS01505

Subsystem: Vitamin B6 metabolism